A KEGG organism pathway
Organism: Rhizobium lentis (Prokaryotes > Bacteria > Alphaproteobacteria > Rhizobium)
Genes are placed on KEGG's reference pathway by orthology. The organism may not use every step.

Interactions and regulation (reference wiring, genes placed by orthology)
* Key: -> activation, -| inhibition, => induced expression, =| repressed expression, --- binding, -+- dissociation, ..> indirect effect, -/- lost interaction, ... state change.
* Orthophosphate is linked to phoR (relation type not given)
* phoR -> phoB (phosphorylation)
* phoB => J0663_08515 [ALP]
* Potassium cation is linked to J0663_02550 [envZ] (relation type not given)
* J0663_02550 [envZ] -> J0663_02555 [ompR] (phosphorylation)
* J0663_28535 [cpxR] => J0663_14335 [degP]/J0663_15260 [degP]
* Potassium cation -> J0663_27685 [kdpD]
* J0663_27685 [kdpD] -> J0663_27690 [kdpE] (phosphorylation)
* J0663_27690 [kdpE] => kdpA; kdpB; kdpC
* J0663_05885 [tctE]/J0663_13965 [tctE] -> J0663_05880 [tctD]/J0663_13960 [tctD] (phosphorylation)
* J0663_05880 [tctD]/J0663_13960 [tctD] => J0663_04985 [tctA]/J0663_05815 [tctA]/J0663_14095 [tctA]; J0663_04990 [tctB]/J0663_05820 [tctB]/J0663_14100 [tctB]; J0663_04995 [tctC]/J0663_05825 [tctC]/J0663_14105 [tctC]
* J0663_10710 [glnD] -> J0663_19920 [glnB]
* J0663_19920 [glnB] -> J0663_19135 [glnL]
* J0663_19135 [glnL] -> ntrC (phosphorylation)
* ntrC => glnA group (glnA, glnT, J0663_01965 [glnA], J0663_03030 [glnA], J0663_12330 [glnA], J0663_15400 [glnA])
* Nitrogen is linked to J0663_19135 [glnL] and J0663_19155 [ntrY] (relation type not given)
* J0663_19155 [ntrY] -> J0663_19160 [ntrX] (phosphorylation)
* J0663_19160 [ntrX] => nifA
* Succinate/(S)-Malate/L-Aspartate is linked to J0663_02400 [dctB]/J0663_05005 [dctB] (relation type not given)
* J0663_02400 [dctB]/J0663_05005 [dctB] -> J0663_02405 [dctD]/J0663_05000 [dctD] (phosphorylation)
* J0663_02405 [dctD]/J0663_05000 [dctD] => J0663_02395 [dctA]
* J0663_08835 [chvG] -> J0663_08840 [chvI] (phosphorylation)
* the complex of J0663_05475 [cheA]/J0663_11980 [cheA] + J0663_00250 [mcp] group (J0663_00250 [mcp], J0663_01665 [mcp], J0663_05230 [mcp], J0663_05455 [mcp], J0663_05460 [mcp], J0663_05465 [mcp], J0663_10815 [mcp], J0663_10830 [mcp], J0663_10950 [mcp], J0663_11385 [mcp], J0663_11965 [mcp], J0663_12345 [mcp], J0663_12350 [mcp], J0663_13165 [mcp], J0663_13260 [mcp], J0663_13280 [mcp], J0663_14525 [mcp], J0663_15085 [mcp], J0663_21370 [mcp], J0663_22880 [mcp], J0663_29295 [mcp], J0663_30260 [mcp]) + J0663_01670 [cheW] group (J0663_01670 [cheW], J0663_05450 [cheW], J0663_05470 [cheW], J0663_07225 [cheW], J0663_11985 [cheW]) -> cheY1 group (cheY1, J0663_04400 [cheY], J0663_05480 [cheY], J0663_12000 [cheY]); cheB/J0663_05440 [cheB] (phosphorylation)
* cheB/J0663_05440 [cheB] -| J0663_00250 [mcp] group (demethylation)
* cheR/J0663_05445 [cheR] -> J0663_00250 [mcp] group (methylation)
* J0663_15075 [divJ] -> J0663_17095 [pleD]; J0663_17090 [divK] (phosphorylation)
* J0663_17090 [divK] -> J0663_15295 [pleC]/J0663_21815 [pleC]
* J0663_17090 [divK] -| J0663_21145 [cckA] (indirect effect)
* J0663_21145 [cckA] -> J0663_04405 [chpT] (phosphorylation)
* J0663_04405 [chpT] -| J0663_05760 [cpdR] (phosphorylation)
* J0663_04405 [chpT] -> J0663_04395 [ctrA] (phosphorylation)
* J0663_15295 [pleC]/J0663_21815 [pleC] -> J0663_17095 [pleD] (phosphorylation)
* J0663_17095 [pleD] is linked to 3',5'-Cyclic diGMP (relation type not given)
* Oxygen is linked to J0663_25645 [fixL] (relation type not given)
* J0663_25645 [fixL] -> J0663_25640 [fixJ] (phosphorylation)
* J0663_25640 [fixJ] => nifA; J0663_25635 [fixK]
* J0663_08945 [regB] -> J0663_08940 [regA] (phosphorylation)
* J0663_08940 [regA] => J0663_00610 [CYC]/J0663_09355 [CYC]; nifA; petA; J0663_02700 [CYTB]; J0663_02695 [CYC1]; ccoN; ccoO; J0663_29015 [ccoQ]/J0663_30920 [ccoQ]; ccoP; J0663_22675 [cydA]; cydB; cydX

Genes
* phoR (J0663_11285): phosphate regulon sensor histidine kinase PhoR [K07636; EC 2.7.13.3]
* phoB (J0663_11325): phosphate regulon transcriptional regulator PhoB [K07657]
* J0663_08515: alkaline phosphatase [K01077; EC 3.1.3.1]
* J0663_11300: substrate-binding domain-containing protein [K02040]
* J0663_02550: two-component sensor histidine kinase [K07638; EC 2.7.13.3]
* J0663_02555: response regulator transcription factor [K07659]
* J0663_28535: response regulator [K07662]
* J0663_14335: DegQ family serine endoprotease [K04771; EC 3.4.21.107]
* J0663_15260: Do family serine endopeptidase [K04771; EC 3.4.21.107]
* J0663_15340: efflux RND transporter periplasmic adaptor subunit [K07799]
* J0663_15335: efflux RND transporter permease subunit [K07788]
* J0663_15775: efflux RND transporter periplasmic adaptor subunit [K07798]
* J0663_15780: efflux RND transporter permease subunit [K07787]
* J0663_01565: flagellin C [K02406]
* J0663_08595: flagellin [K02406]
* J0663_12130: flagellin [K02406]
* J0663_12135: flagellin [K02406]
* J0663_12140: flagellin [K02406]
* J0663_12145: flagellin [K02406]
* motA (J0663_12055): flagellar motor stator protein MotA [K02556]
* J0663_27685: sensor histidine kinase KdpD [K07646; EC 2.7.13.3]
* J0663_27690: response regulator transcription factor [K07667]
* kdpA (J0663_27670): potassium-transporting ATPase subunit KdpA [K01546]
* kdpB (J0663_27675): potassium-transporting ATPase subunit KdpB [K01547; EC 7.2.2.6]
* kdpC (J0663_27680): potassium-transporting ATPase subunit KdpC [K01548]
* J0663_05885: sensor histidine kinase N-terminal domain-containing protein [K07649; EC 2.7.13.3]
* J0663_13965: sensor histidine kinase [K07649; EC 2.7.13.3]
* J0663_05880: response regulator transcription factor [K07774]
* J0663_13960: response regulator transcription factor [K07774]
* J0663_04985: tripartite tricarboxylate transporter permease [K07793]
* J0663_05815: tripartite tricarboxylate transporter permease [K07793]
* J0663_14095: tripartite tricarboxylate transporter permease [K07793]
* J0663_04990: tripartite tricarboxylate transporter TctB family protein [K07794]
* J0663_05820: tripartite tricarboxylate transporter TctB family protein [K07794]
* J0663_14100: tripartite tricarboxylate transporter TctB family protein [K07794]
* J0663_04995: tripartite tricarboxylate transporter substrate binding protein BugD [K07795]
* J0663_05825: tripartite tricarboxylate transporter substrate binding protein [K07795]
* J0663_14105: tripartite tricarboxylate transporter substrate binding protein [K07795]
* J0663_16750: COX15/CtaA family protein [K02259; EC 1.17.99.9]
* dnaA (J0663_10565): chromosomal replication initiator protein DnaA [K02313]
* mprF (J0663_05285): bifunctional lysylphosphatidylglycerol flippase/synthetase MprF [K14205; EC 2.3.2.3]
* J0663_08835: sensor histidine kinase [K14980; EC 2.7.13.3]
* J0663_08840: response regulator transcription factor [K14981]
* J0663_08460: CoA ester lyase [K01644; EC 4.1.3.34]
* J0663_28550: CoA ester lyase [K01644; EC 4.1.3.34]
* J0663_17620: response regulator transcription factor [K07684]
* J0663_29310: response regulator transcription factor [K07684]
* J0663_08010: LuxR family transcriptional regulator [K07782]
* J0663_03650: beta-lactamase [K01467; EC 3.5.2.6]
* J0663_22130: fatty acid desaturase [K10255; EC 1.14.19.23, 1.14.19.45]
* J0663_06750: Flp family type IVb pilin [K02651]
* J0663_09700: Flp family type IVb pilin [K02651]
* J0663_15415: hypothetical protein [K02651]
* cpaB (J0663_09710): Flp pilus assembly protein CpaB [K02279]
* cpaB (J0663_15420): Flp pilus assembly protein CpaB [K02279]
* J0663_09715: type II and III secretion system protein family protein [K02280]
* J0663_15425: type II and III secretion system protein family protein [K02280]
* J0663_09725: CpaE family protein [K02282]
* J0663_15450: pilus assembly protein [K02282]
* J0663_09730: CpaF family protein [K02283; EC 7.4.2.8]
* J0663_15460: CpaF family protein [K02283; EC 7.4.2.8]
* J0663_09735: type II secretion system F family protein [K12510]
* J0663_15465: type II secretion system F family protein [K12510]
* J0663_09740: type II secretion system F family protein [K12511]
* J0663_15470: type II secretion system F family protein [K12511]
* J0663_10710: [protein-PII] uridylyltransferase [K00990; EC 2.7.7.59]
* J0663_19920: P-II family nitrogen regulator [K04751]
* J0663_19135: nitrogen regulation protein NR(II) [K07708; EC 2.7.13.3]
* ntrC (J0663_19140): nitrogen regulation protein NR(I) [K07712]
* J0663_01965: glutamine synthetase [K01915; EC 6.3.1.2]
* J0663_03030: glutamine synthetase beta-grasp domain-containing protein [K01915; EC 6.3.1.2]
* J0663_12330: glutamine synthetase [K01915; EC 6.3.1.2]
* J0663_15400: glutamine synthetase [K01915; EC 6.3.1.2]
* glnA (J0663_19915): type I glutamate--ammonia ligase [K01915; EC 6.3.1.2]
* glnT (J0663_26870): type III glutamate--ammonia ligase [K01915; EC 6.3.1.2]
* J0663_19155: PAS domain-containing sensor histidine kinase [K13598; EC 2.7.13.3]
* J0663_19160: sigma-54-dependent Fis family transcriptional regulator [K13599]
* nifA (J0663_30615): nif-specific transcriptional activator NifA [K02584]
* J0663_08100: acetyl-CoA C-acetyltransferase [K00626; EC 2.3.1.9]
* J0663_11540: acetyl-CoA C-acetyltransferase [K00626; EC 2.3.1.9]
* J0663_25050: thiolase family protein [K00626; EC 2.3.1.9]
* J0663_28595: acetyl-CoA C-acyltransferase [K00626; EC 2.3.1.9]
* J0663_02400: sensor histidine kinase [K10125; EC 2.7.13.3]
* J0663_05005: sensor histidine kinase [K10125; EC 2.7.13.3]
* J0663_02405: sigma-54-dependent Fis family transcriptional regulator [K10126]
* J0663_05000: sigma-54-dependent Fis family transcriptional regulator [K10126]
* J0663_02395: dicarboxylate/amino acid:cation symporter [K11103]
* rpoN (J0663_10795): RNA polymerase factor sigma-54 [K03092]
* rpoN (J0663_30885): RNA polymerase factor sigma-54 [K03092]
* J0663_05445: chemotaxis protein CheR [K00575; EC 2.1.1.80]
* cheR (J0663_11990): protein-glutamate O-methylesterase CheR [K00575; EC 2.1.1.80]
* J0663_00250: cache domain-containing protein [K03406]
* J0663_01665: methyl-accepting chemotaxis protein [K03406]
* J0663_05230: methyl-accepting chemotaxis protein [K03406]
* J0663_05455: MCP four helix bundle domain-containing protein [K03406]
* J0663_05460: HAMP domain-containing protein [K03406]
* J0663_05465: MCP four helix bundle domain-containing protein [K03406]
* J0663_10815: HAMP domain-containing protein [K03406]
* J0663_10830: globin-coupled sensor protein [K03406]
* J0663_10950: HAMP domain-containing protein [K03406]
* J0663_11385: methyl-accepting chemotaxis protein [K03406]
* J0663_11965: globin-coupled sensor protein [K03406]
* J0663_12345: HAMP domain-containing protein [K03406]
* J0663_12350: Cache 3/Cache 2 fusion domain-containing protein [K03406]
* J0663_13165: cache domain-containing protein [K03406]
* J0663_13260: HAMP domain-containing protein [K03406]
* J0663_13280: CHASE3 domain-containing protein [K03406]
* J0663_14525: PAS domain-containing methyl-accepting chemotaxis protein [K03406]
* J0663_15085: methyl-accepting chemotaxis protein [K03406]
* J0663_21370: methyl-accepting chemotaxis protein [K03406]
* J0663_22880: HAMP domain-containing protein [K03406]
* J0663_29295: MCP four helix bundle domain-containing protein [K03406]
* J0663_30260: HAMP domain-containing protein [K03406]
* J0663_01670: purine-binding chemotaxis protein CheW [K03408]
* J0663_05450: chemotaxis protein CheW [K03408]
* J0663_05470: chemotaxis protein CheW [K03408]
* J0663_07225: purine-binding chemotaxis protein CheW [K03408]
* J0663_11985: chemotaxis protein CheW [K03408]
* J0663_05475: chemotaxis protein CheA [K03407; EC 2.7.13.3]
* J0663_11980: chemotaxis protein CheA [K03407; EC 2.7.13.3]
* J0663_04400: response regulator [K03413]
* J0663_05480: response regulator [K03413]
* cheY1 (J0663_11975): chemotaxis response regulator CheY1 [K03413]
* J0663_12000: response regulator [K03413]
* J0663_05440: chemotaxis response regulator protein-glutamate methylesterase [K03412; EC 3.1.1.61, 3.5.1.44]
* cheB (J0663_11995): protein-glutamate O-methylesterase CheB [K03412; EC 3.1.1.61, 3.5.1.44]
* J0663_15295: PAS-domain containing protein [K07716; EC 2.7.13.3]
* J0663_21815: HAMP domain-containing histidine kinase [K07716; EC 2.7.13.3]
* J0663_17095: PleD family two-component system response regulator [K02488; EC 2.7.7.65]
* J0663_15075: HAMP domain-containing histidine kinase [K11357; EC 2.7.13.3]
* J0663_17090: response regulator [K11443]
* J0663_21145: response regulator [K13587; EC 2.7.13.3]
* J0663_04405: histidine phosphotransferase [K13588]
* J0663_04395: response regulator transcription factor [K13584]
* J0663_05760: response regulator [K13589]
* J0663_06040: TRAP transporter substrate-binding protein [K11688]
* J0663_07090: TRAP transporter substrate-binding protein [K11688]
* J0663_12260: TRAP transporter substrate-binding protein [K11688]
* J0663_25245: sialic acid TRAP transporter substrate-binding protein SiaP [K11688]
* J0663_29625: TRAP transporter substrate-binding protein [K11688]
* J0663_06030: TRAP transporter small permease subunit [K11689]
* J0663_07095: TRAP transporter small permease [K11689]
* J0663_12265: TRAP transporter small permease subunit [K11689]
* J0663_25250: TRAP transporter small permease [K11689]
* J0663_29615: TRAP transporter small permease [K11689]
* J0663_06035: TRAP transporter large permease subunit [K11690]
* J0663_07100: TRAP transporter large permease [K11690]
* J0663_12270: TRAP transporter large permease subunit [K11690]
* J0663_25255: TRAP transporter large permease [K11690]
* J0663_29620: TRAP transporter large permease subunit [K11690]
* J0663_25645: PAS domain S-box protein [K14986; EC 2.7.13.3]
* J0663_25640: response regulator [K14987]
* J0663_25635: helix-turn-helix domain-containing protein [K15861]
* J0663_04655: Crp/Fnr family transcriptional regulator [K10914]
* J0663_21070: glutaminase [K01425; EC 3.5.1.2]
* J0663_08945: ActS/PrrB/RegB family redox-sensitive histidine kinase [K15011; EC 2.7.13.3]
* J0663_08940: ActR/PrrA/RegA family redox response regulator transcription factor [K15012]
* petA (J0663_02705): ubiquinol-cytochrome c reductase iron-sulfur subunit [K00411; EC 7.1.1.8]
* J0663_02700: cytochrome b N-terminal domain-containing protein [K00412]
* J0663_02695: cytochrome c1 [K00413]
* J0663_00610: cytochrome c family protein [K08738]
* J0663_09355: cytochrome c family protein [K08738]
* ccoN (J0663_29025): cytochrome-c oxidase, cbb3-type subunit I [K00404; EC 7.1.1.9]
* ccoN (J0663_30930): cytochrome-c oxidase, cbb3-type subunit I [K00404; EC 7.1.1.9]
* ccoO (J0663_29020): cytochrome-c oxidase, cbb3-type subunit II [K00405]
* ccoO (J0663_30925): cytochrome-c oxidase, cbb3-type subunit II [K00405]
* J0663_29015: CcoQ/FixQ family Cbb3-type cytochrome c oxidase assembly chaperone [K00407]
* J0663_30920: CcoQ/FixQ family Cbb3-type cytochrome c oxidase assembly chaperone [K00407]
* ccoP (J0663_29010): cytochrome-c oxidase, cbb3-type subunit III [K00406]
* ccoP (J0663_30915): cytochrome-c oxidase, cbb3-type subunit III [K00406]
* J0663_22675: cytochrome ubiquinol oxidase subunit I [K00425; EC 7.1.1.7]
* cydB (J0663_22680): cytochrome d ubiquinol oxidase subunit II [K00426; EC 7.1.1.7]
* cydX (J0663_22685): cytochrome bd-I oxidase subunit CydX [K00424; EC 7.1.1.7]
* J0663_03865: polysaccharide export protein [K01991]
* J0663_15750: polysaccharide biosynthesis/export family protein [K01991]
* J0663_16730: polysaccharide export protein [K01991]
* J0663_07625: low molecular weight phosphotyrosine protein phosphatase [K25307; EC 3.1.3.48]
* J0663_16735: exopolysaccharide transport family protein [K16692; EC 2.7.10.3]
* J0663_09030: glycosyl hydrolase family 5 [K01179; EC 3.2.1.4]
* J0663_09825: glycoside hydrolase family 5 protein [K01179; EC 3.2.1.4]

Name of this pathway: Two-component system - Rhizobium lentis
KEGG pathway rln02020
Class: Environmental Information Processing > Signal transduction
